# RNA biosynthesis > RNA polymerase II-dependent transcription > transcription co-activation > TFIId complex > TATA-box-binding component

Organism: Zostera marina
Source: MapMan bin assignment (PLAZA 5.0)

Genes assigned to this bin (1):
- Zosma06g29980

Identifier: 15.3.4.2.1
Parent bin: RNA biosynthesis > RNA polymerase II-dependent transcription > transcription co-activation > TFIId complex
